A KEGG organism pathway
Organism: Tabrizicola piscis (Prokaryotes > Bacteria > Alphaproteobacteria > Tabrizicola)
Genes are placed on KEGG's reference pathway by orthology. The organism may not use every step.

[Reaction sequence 1 (genes listed for only part of it)]
1) Palmitoyl-CoA => trans-Hexadec-2-enoyl-CoA. Palmitoyl-CoA + FAD <=> trans-Hexadec-2-enoyl-CoA + FADH2 (R01279, EC 1.3.8.7). Catalysed by acyl-CoA dehydrogenase: EI545_11355, EI545_14060.
2) trans-Hexadec-2-enoyl-CoA <=> (S)-3-Hydroxyhexadecanoyl-CoA. (S)-3-Hydroxyhexadecanoyl-CoA <=> trans-Hexadec-2-enoyl-CoA + H2O (R04738, EC 4.2.1.17). Catalysed by 3-hydroxyacyl-CoA dehydrogenase / enoyl-CoA hydratase / 3-hydroxybutyryl-CoA epimerase: EI545_13915.
3) (S)-3-Hydroxyhexadecanoyl-CoA <=> 3-Oxopalmitoyl-CoA. (S)-3-Hydroxyhexadecanoyl-CoA + NAD+ <=> 3-Oxopalmitoyl-CoA + NADH + H+ (R04737, EC 1.1.1.35). Catalysed by 3-hydroxyacyl-CoA dehydrogenase / enoyl-CoA hydratase / 3-hydroxybutyryl-CoA epimerase: EI545_13915; 3-hydroxyacyl-CoA dehydrogenase: EI545_00570.
4) 3-Oxopalmitoyl-CoA <=> Tetradecanoyl-CoA + Acetyl-CoA. Reaction R03991. No gene is listed for this step.
5) Tetradecanoyl-CoA => trans-Tetradec-2-enoyl-CoA. Tetradecanoyl-CoA + FAD <=> trans-Tetradec-2-enoyl-CoA + FADH2 (R03990, EC 1.3.8.7). Catalysed by acyl-CoA dehydrogenase: EI545_11355, EI545_14060.
6) trans-Tetradec-2-enoyl-CoA <=> (S)-3-Hydroxytetradecanoyl-CoA. (S)-3-Hydroxytetradecanoyl-CoA <=> trans-Tetradec-2-enoyl-CoA + H2O (R04740, EC 4.2.1.17). Catalysed by 3-hydroxyacyl-CoA dehydrogenase / enoyl-CoA hydratase / 3-hydroxybutyryl-CoA epimerase: EI545_13915.
7) (S)-3-Hydroxytetradecanoyl-CoA <=> 3-Oxotetradecanoyl-CoA. (S)-3-Hydroxytetradecanoyl-CoA + NAD+ <=> 3-Oxotetradecanoyl-CoA + NADH (R04739, EC 1.1.1.35). Catalysed by 3-hydroxyacyl-CoA dehydrogenase / enoyl-CoA hydratase / 3-hydroxybutyryl-CoA epimerase: EI545_13915; 3-hydroxyacyl-CoA dehydrogenase: EI545_00570.
8) 3-Oxotetradecanoyl-CoA <=> Lauroyl-CoA + Acetyl-CoA. Reaction R03858. No gene is listed for this step.
9) Lauroyl-CoA => 2-trans-Dodecenoyl-CoA. Lauroyl-CoA + FAD <=> 2-trans-Dodecenoyl-CoA + FADH2 (R03857, EC 1.3.8.7). Catalysed by acyl-CoA dehydrogenase: EI545_11355, EI545_14060.
10) 2-trans-Dodecenoyl-CoA <=> (S)-3-Hydroxydodecanoyl-CoA. (S)-3-Hydroxydodecanoyl-CoA <=> 2-trans-Dodecenoyl-CoA + H2O (R04170, EC 4.2.1.17). Catalysed by 3-hydroxyacyl-CoA dehydrogenase / enoyl-CoA hydratase / 3-hydroxybutyryl-CoA epimerase: EI545_13915.
11) (S)-3-Hydroxydodecanoyl-CoA <=> 3-Oxododecanoyl-CoA. (S)-3-Hydroxydodecanoyl-CoA + NAD+ <=> 3-Oxododecanoyl-CoA + NADH + H+ (R04741, EC 1.1.1.35). Catalysed by 3-hydroxyacyl-CoA dehydrogenase / enoyl-CoA hydratase / 3-hydroxybutyryl-CoA epimerase: EI545_13915; 3-hydroxyacyl-CoA dehydrogenase: EI545_00570.
12) 3-Oxododecanoyl-CoA <=> Decanoyl-CoA + Acetyl-CoA. Reaction R04742. No gene is listed for this step.
13) Decanoyl-CoA => trans-Dec-2-enoyl-CoA. Decanoyl-CoA + FAD <=> trans-Dec-2-enoyl-CoA + FADH2 (R04754, EC 1.3.8.7). Catalysed by acyl-CoA dehydrogenase: EI545_11355, EI545_14060.
14) trans-Dec-2-enoyl-CoA <=> (S)-Hydroxydecanoyl-CoA. (S)-Hydroxydecanoyl-CoA <=> trans-Dec-2-enoyl-CoA + H2O (R04744, EC 4.2.1.17). Catalysed by 3-hydroxyacyl-CoA dehydrogenase / enoyl-CoA hydratase / 3-hydroxybutyryl-CoA epimerase: EI545_13915.
15) (S)-Hydroxydecanoyl-CoA <=> 3-Oxodecanoyl-CoA. (S)-Hydroxydecanoyl-CoA + NAD+ <=> 3-Oxodecanoyl-CoA + NADH + H+ (R04743, EC 1.1.1.35). Catalysed by 3-hydroxyacyl-CoA dehydrogenase: EI545_00570.
16) 3-Oxodecanoyl-CoA <=> Octanoyl-CoA + Acetyl-CoA. Reaction R03778. No gene is listed for this step.
17) Octanoyl-CoA => trans-Oct-2-enoyl-CoA. Octanoyl-CoA + FAD <=> trans-Oct-2-enoyl-CoA + FADH2 (R03777, EC 1.3.8.7). Catalysed by acyl-CoA dehydrogenase: EI545_11355, EI545_14060.
18) trans-Oct-2-enoyl-CoA <=> (S)-3-Hydroxyoctanoyl-CoA. (S)-3-Hydroxyoctanoyl-CoA <=> trans-Oct-2-enoyl-CoA + H2O (R04746, EC 4.2.1.17). Catalysed by 3-hydroxyacyl-CoA dehydrogenase / enoyl-CoA hydratase / 3-hydroxybutyryl-CoA epimerase: EI545_13915.
19) (S)-3-Hydroxyoctanoyl-CoA <=> 3-Oxooctanoyl-CoA. (S)-3-Hydroxyoctanoyl-CoA + NAD+ <=> 3-Oxooctanoyl-CoA + NADH + H+ (R04745, EC 1.1.1.35). Catalysed by 3-hydroxyacyl-CoA dehydrogenase / enoyl-CoA hydratase / 3-hydroxybutyryl-CoA epimerase: EI545_13915; 3-hydroxyacyl-CoA dehydrogenase: EI545_00570.
20) 3-Oxooctanoyl-CoA <=> Hexanoyl-CoA + Acetyl-CoA. Reaction R04747. No gene is listed for this step.
21) Hexanoyl-CoA => trans-Hex-2-enoyl-CoA. Hexanoyl-CoA + FAD <=> trans-Hex-2-enoyl-CoA + FADH2 (R04751, EC 1.3.8.7). Catalysed by acyl-CoA dehydrogenase: EI545_11355, EI545_14060.
22) trans-Hex-2-enoyl-CoA <=> (S)-Hydroxyhexanoyl-CoA. (S)-Hydroxyhexanoyl-CoA <=> trans-Hex-2-enoyl-CoA + H2O (R04749, EC 4.2.1.17). Catalysed by 3-hydroxyacyl-CoA dehydrogenase / enoyl-CoA hydratase / 3-hydroxybutyryl-CoA epimerase: EI545_13915.
23) (S)-Hydroxyhexanoyl-CoA <=> 3-Oxohexanoyl-CoA. (S)-Hydroxyhexanoyl-CoA + NAD+ <=> 3-Oxohexanoyl-CoA + NADH + H+ (R04748, EC 1.1.1.35). Catalysed by 3-hydroxyacyl-CoA dehydrogenase / enoyl-CoA hydratase / 3-hydroxybutyryl-CoA epimerase: EI545_13915; 3-hydroxyacyl-CoA dehydrogenase: EI545_00570.
24) 3-Oxohexanoyl-CoA <=> Butanoyl-CoA + Acetyl-CoA. Acetyl-CoA + Butanoyl-CoA <=> CoA + 3-Oxohexanoyl-CoA (R01177, EC 2.3.1.9). Catalysed by acetyl-CoA C-acetyltransferase: EI545_02950, EI545_06500, EI545_10325, EI545_13890.
25) Butanoyl-CoA => Crotonoyl-CoA. Butanoyl-CoA + FAD <=> FADH2 + Crotonoyl-CoA (R01175, EC 1.3.8.7). Catalysed by acyl-CoA dehydrogenase: EI545_11355, EI545_14060.
26) Crotonoyl-CoA <=> (S)-3-Hydroxybutanoyl-CoA. (S)-3-Hydroxybutanoyl-CoA <=> Crotonoyl-CoA + H2O (R03026, EC 4.2.1.17). Catalysed by 3-hydroxyacyl-CoA dehydrogenase / enoyl-CoA hydratase / 3-hydroxybutyryl-CoA epimerase: EI545_13915.
27) (S)-3-Hydroxybutanoyl-CoA <=> Acetoacetyl-CoA. (S)-3-Hydroxybutanoyl-CoA + NAD+ <=> Acetoacetyl-CoA + NADH + H+ (R01975, EC 1.1.1.35). Catalysed by 3-hydroxyacyl-CoA dehydrogenase / enoyl-CoA hydratase / 3-hydroxybutyryl-CoA epimerase: EI545_13915; 3-hydroxyacyl-CoA dehydrogenase: EI545_00570.
28) Acetoacetyl-CoA <=> Acetyl-CoA. 2 Acetyl-CoA <=> CoA + Acetoacetyl-CoA (R00238, EC 2.3.1.9). Catalysed by acetyl-CoA C-acetyltransferase: EI545_02950, EI545_06500, EI545_10325, EI545_13890.

[Further reactions]
  Hexadecanoic acid <=> Palmitoyl-CoA. ATP + Hexadecanoic acid + CoA <=> AMP + Palmitoyl-CoA + Diphosphate (R01280, EC 6.2.1.3). Catalysed by long-chain-fatty-acid---CoA ligase: EI545_02230.
  (S)-3-Hydroxybutanoyl-CoA <=> (R)-3-Hydroxybutanoyl-CoA (R03276, EC 5.1.2.3). Catalysed by 3-hydroxyacyl-CoA dehydrogenase / enoyl-CoA hydratase / 3-hydroxybutyryl-CoA epimerase: EI545_13915.
  Glutaryl-CoA => Crotonoyl-CoA. Glutaryl-CoA + FAD <=> FADH2 + Crotonoyl-CoA + CO2 (R02487, EC 1.3.8.6). Catalysed by glutaryl-CoA dehydrogenase: EI545_01375.
  Primary alcohol <=> Aldehyde. Primary alcohol + NAD+ <=> Aldehyde + NADH + H+ (R00623, EC 1.1.1.1). Catalysed by S-(hydroxymethyl)glutathione dehydrogenase / alcohol dehydrogenase: EI545_02850.
  Aldehyde <=> Fatty acid. Aldehyde + NAD+ + H2O <=> Fatty acid + NADH + H+ (R00631, EC 1.2.1.3). Catalysed by aldehyde dehydrogenase (NAD+): EI545_01480, EI545_09885.
  Fatty acid => omega-Hydroxy fatty acid. Fatty acid + Oxygen + 2 Reduced rubredoxin + 2 H+ <=> omega-Hydroxy fatty acid + 2 Oxidized rubredoxin + H2O (R01347, EC 1.14.15.3). Catalysed by alkane 1-monooxygenase: EI545_02625, EI545_11960.
  Reduced rubredoxin + Alkane => Primary alcohol + Oxidized rubredoxin. Alkane + 2 Reduced rubredoxin + Oxygen + 2 H+ <=> 2 Oxidized rubredoxin + Primary alcohol + H2O (R02281, EC 1.14.15.3). Catalysed by alkane 1-monooxygenase: EI545_02625, EI545_11960.

[Compounds on the reference map, across all species]
CoA; Acetyl-CoA; Aldehyde; Butanoyl-CoA; Palmitoyl-CoA; Fatty acid; Primary alcohol; Acyl-carrier protein; Hexadecanoic acid; Acetoacetyl-CoA; Reduced rubredoxin; Oxidized rubredoxin; Glutarate; Hexadecanal; Glutaryl-CoA; Long-chain fatty acid; 1-Hexadecanol; Crotonoyl-CoA; (S)-3-Hydroxybutanoyl-CoA; Alkane; Lauroyl-CoA; Octanoyl-CoA; Tetradecanoyl-CoA; L-Palmitoylcarnitine; 2-trans-Dodecenoyl-CoA; omega-Hydroxy fatty acid; (R)-3-Hydroxybutanoyl-CoA; alpha-Hydroxy fatty acid; (S)-3-Hydroxyhexadecanoyl-CoA; 3-Oxopalmitoyl-CoA; (S)-3-Hydroxytetradecanoyl-CoA; 3-Oxotetradecanoyl-CoA; (S)-3-Hydroxydodecanoyl-CoA; 3-Oxododecanoyl-CoA; (S)-Hydroxydecanoyl-CoA; 3-Oxodecanoyl-CoA; (S)-3-Hydroxyoctanoyl-CoA; 3-Oxooctanoyl-CoA; (S)-Hydroxyhexanoyl-CoA; 3-Oxohexanoyl-CoA; Hexanoyl-CoA; trans-Hex-2-enoyl-CoA; trans-Hexadec-2-enoyl-CoA; trans-Tetradec-2-enoyl-CoA; Decanoyl-CoA; trans-Dec-2-enoyl-CoA; trans-Oct-2-enoyl-CoA; trans,cis-Lauro-2,6-dienoyl-CoA; cis,cis-3,6-Dodecadienoyl-CoA; Long-chain acyl-[acyl-carrier protein]

This pathway is Fatty acid degradation - Tabrizicola piscis.
KEGG pathway taw00071
Class: Metabolism > Lipid metabolism

[Modules complete in this genome]
  beta-Oxidation, acyl-CoA synthesis (M00086)

[Related pathways]
  Citrate cycle (TCA cycle); Fatty acid biosynthesis; Glycerolipid metabolism; Glyoxylate and dicarboxylate metabolism; Butanoate metabolism
